# Solute transport > carrier-mediated transport > CDF superfamily > CaCA family > cation:calcium cation exchanger (CCX)

Organism: Cucumis sativus
Source: MapMan bin assignment (MapMan store resource 536)

Genes assigned to this bin (3):
- csav3_1g039070
- csav3_1g041140
- csav3_3g040600

Identifier: 24.2.9.1.2
Parent bin: Solute transport > carrier-mediated transport > CDF superfamily > CaCA family
